Phosphatidylinositol phosphate biosynthesis in Zapornia atra

Class: Phospholipid metabolism. Proteins placed by automatic annotation (unreviewed entries).

Member: phosphatidylinositol-4,5-bisphosphate 3-kinase (EC 2.7.1.153); phosphatidylinositol 3-kinase (EC 2.7.1.137). Genes: Pik3cd (ZAPATR_R07417, A0A7L3FR85)
  a 1,2-diacyl-sn-glycero-3-phospho-(1D-myo-inositol-4,5-bisphosphate) + ATP = a 1,2-diacyl-sn-glycero-3-phospho-(1D-myo-inositol-3,4,5-trisphosphate) + ADP + H(+) [RHEA:21292]
  a 1,2-diacyl-sn-glycero-3-phospho-(1D-myo-inositol) + ATP = a 1,2-diacyl-sn-glycero-3-phospho-(1D-myo-inositol-3-phosphate) + ADP + H(+) [RHEA:12709]
  1-octadecanoyl-2-(5Z,8Z,11Z,14Z)-eicosatetraenoyl-sn-glycero-3-phospho-1D-myo-inositol 4,5-bisphosphate + ATP = 1-octadecanoyl-2-(5Z,8Z,11Z,14Z-eicosatetraenoyl)-sn-glycero-3-phospho-(1D-myo-inositol 3,4,5-triphosphate) + ADP + H(+) [RHEA:43396]
Member: phosphatidylinositol-4,5-bisphosphate 3-kinase (EC 2.7.1.153); non-specific serine/threonine protein kinase (EC 2.7.11.1); phosphatidylinositol 3-kinase (EC 2.7.1.137); phosphatidylinositol-4-phosphate 3-kinase (EC 2.7.1.154). Genes: Pik3cg (ZAPATR_R05125, A0A7L3FGX3)
  a 1,2-diacyl-sn-glycero-3-phospho-(1D-myo-inositol-4,5-bisphosphate) + ATP = a 1,2-diacyl-sn-glycero-3-phospho-(1D-myo-inositol-3,4,5-trisphosphate) + ADP + H(+) [RHEA:21292]
  L-seryl-[protein] + ATP = O-phospho-L-seryl-[protein] + ADP + H(+) [RHEA:17989]
  a 1,2-diacyl-sn-glycero-3-phospho-(1D-myo-inositol) + ATP = a 1,2-diacyl-sn-glycero-3-phospho-(1D-myo-inositol-3-phosphate) + ADP + H(+) [RHEA:12709]
  a 1,2-diacyl-sn-glycero-3-phospho-(1D-myo-inositol 4-phosphate) + ATP = a 1,2-diacyl-sn-glycero-3-phospho-(1D-myo-inositol-3,4-bisphosphate) + ADP + H(+) [RHEA:18373]
